EMBL GEMs Chlamydia ibidis 10 1398 6: Riboflavin metabolism
Organism: Chlamydia ibidis 10 1398 6
3 reactions and 2 genes.
The model file names no subsystems; reactions are grouped by the subsystem or pathway that their identifiers have in BiGG, VMH, KEGG or MetaCyc, so a group may be only a fragment of its pathway.

- FMN + H2O → Phosphate + Riboflavin in the cytosol. ACP1 FMN (EC 3.1.3.2), encoded by WP_020370144.1.
- GTP + 3 H2O → Formate + 2 H+ + Diphosphate + 2 5 Diamino 6 hydroxy 4 5 phosphoribosylamino pyrimidine in the cytosol. GTP cyclohydrolase II, encoded by WP_020370594.1.
- H+ + H2O + 2 5 Diamino 6 hydroxy 4 5 phosphoribosylamino pyrimidine → 5-Amino-6-(5'-phosphoribosylamino)uracil + Ammonium in the cytosol. Diaminohydroxyphosphoribosylaminopyrimidine deaminase, no gene assigned.

Genes: WP_020370144.1, WP_020370594.1